Organism: Marinobacter confluentis. Proteins placed by automatic annotation (unreviewed entries).

Sub-pathway: (S)-malate from isocitrate
Step 2 of 2: malate synthase (EC 2.3.3.9). Genes: glcB (E5Q11_02000, A0A4Z1BTF6)
  glyoxylate + acetyl-CoA + H2O = (S)-malate + CoA + H(+) [RHEA:18181]

Pathway: glyoxylate cycle (carbohydrate metabolism) in Marinobacter confluentis.
